Organism: Deinococcus ficus. Proteins placed by automatic annotation (unreviewed entries).

Sub-pathway: L-serine from 3-phospho-D-glycerate
Step 1 of 3: phosphoglycerate dehydrogenase (EC 1.1.1.95); 2-oxoglutarate reductase (EC 1.1.1.399). Genes: DFI_07155 (A0A221SW23)
  (2R)-3-phosphoglycerate + NAD(+) = 3-phosphooxypyruvate + NADH + H(+) [RHEA:12641]
  (R)-2-hydroxyglutarate + NAD(+) = 2-oxoglutarate + NADH + H(+) [RHEA:49612]

Pathway: L-serine biosynthesis (amino-acid biosynthesis) in Deinococcus ficus.
